Organism: Rattus norvegicus (translated from human by orthology)

Regulation collected from pathway and interaction resources:
- Signalling regulators without a cited paper, each activates [this gene product]: Max, Myc, Nfia, Nfic, Nfix, Snrk, Ssb, Ssbl1 [Wang]
- Ezh2 induces transcription of [this gene product] [TRRUST; PMID 18852463]
- Myc (Myc proto-oncogene protein) induces transcription of [this gene product] [ARACNe-GTEx, ENCODE-proximal, HTRI, HTRIdb, DoRothEA confidence D; PMID 12695333]
- Binding partners, no direction known: A6I4J0 [HINT, InnateDB; PMID 20154270, 33961781, 35271311, 19631370]; A6I8T2 [HINT, HPRD, Wang; PMID 12391170, 26496610, 33335104, 33558764, 33558766, 33674783, 33961781, 34675218, 35271311, 37165065]; A6K758 [HINT, Wang; PMID 20154270, 33961781, 35271311]; Polr2e [HINT, Wang; PMID 33558764, 33961781, 35271311]; Polr2f [HINT, Wang; PMID 26496610, 33961781, 35271311]; Polr3a [HINT, Wang; PMID 33558764, 33961781, 35271311]; Polr3b [HINT, Wang; PMID 33335104, 33558764, 33558766, 33674783, 33961781, 34675218, 35271311, 37165065]; Polr3h [HINT, Wang; PMID 33961781, 35271311]

Target: Polr3d
Identifier: F7EKD9